AGORA2 Acinetobacter johnsonii ANC 3681: Ubiquinone and other terpenoid-quinone biosynthesis
Organism: Acinetobacter johnsonii ANC 3681
15 reactions and 8 genes.

reaction | equation | compartment | EC | gene rule | PMID
AMMQLT8: S-adenosylmethione:2-demthylmenaquinole methyltransferase (menaquinone 8) | 2-Demethylmenaquinol 8 + S-Adenosyl-L-methionine -> S-Adenosyl-L-homocysteine + H+ + Menaquinol 8 | cytosol | 2.1.1.163 | - | -
AMMQT8r: S-adenosylmethione:2-demthylmenaquinone methyltransferase (menaquinone 8) | 2-Demethylmenaquinone 8 + S-Adenosyl-L-methionine <-> S-Adenosyl-L-homocysteine + H+ + Menaquinone 8 | cytosol | - | 1217662.4.596.peg | -
DMQMT2: 3-demethylubiquinone-9 3-o-methyltransferase | S-Adenosyl-L-methionine + 2-Octaprenyl-3-methyl-5-hydroxy-6-methoxy-1,4-benzoquinone <-> S-Adenosyl-L-homocysteine + Ubiquinone-8 | cytosol | 2.1.1.64 | 1217662.4.2816_11.peg or 1217662.4.2816_11.peg | -
CHRPL: Chorismate pyruvate lyase | chorismate -> 4-hydroxybenzoate + Pyruvate | cytosol | 4.1.3.40 | 1217662.4.2344_1.peg | -
HBZOPT: Hydroxybenzoate octaprenyltransferase | 4-hydroxybenzoate + all-trans-Octaprenyl diphosphate -> 3-Octaprenyl-4-hydroxybenzoate + Diphosphate | cytosol | 2.5.1.39 | 1217662.4.2343_4.peg | -
OPHBDC: Octaprenyl-hydroxybenzoate decarboxylase | 3-Octaprenyl-4-hydroxybenzoate + H+ -> 2-Octaprenylphenol + CO2 | cytosol | 4.1.1.- | 1217662.4.600_7.peg | -
NOPHMO: R04987 | 2-Octaprenylphenol + H+ + NADPH + O2 -> 2-Octaprenyl-6-hydroxyphenol + H2O + NADP+ | cytosol | 1.14.13.- | 1217662.4.1513.peg | -
OHPHM: 2-octaprenyl-6-hydroxyphenol methylase | 2-Octaprenyl-6-hydroxyphenol + S-Adenosyl-L-methionine -> 2-Octaprenyl-6-methoxyphenol + S-Adenosyl-L-homocysteine + H+ | cytosol | 2.1.1.222, 2.1.1.64 | 1217662.4.2816_11.peg or 1217662.4.2816_11.peg | -
2OMPHH: 2-octaprenyl-6-methoxyphenol hydroxylase | 2-Octaprenyl-6-methoxyphenol + O2 -> 2-Octaprenyl-6-methoxy-1,4-benzoquinone + H2O | cytosol | 1.14.13.- | 1217662.4.1514.peg | -
OMPHHX3: 2-octaprenyl-6-methoxyphenol hydroxylase (anaerobic) | 2-Octaprenyl-6-methoxyphenol + 2 ATP + 3 H2O + NAD+ -> 2-Octaprenyl-6-methoxy-1,4-benzoquinol + 2 ADP + 3 H+ + NADH + 2 phosphate | cytosol | 1.14.13.- | - | -
OMBZLM: 2-Octaprenyl-6-methoxy-benzoquinol methylase | 2-Octaprenyl-6-methoxy-1,4-benzoquinol + S-Adenosyl-L-methionine -> 2-Octaprenyl-3-methyl-6-methoxy- 1,4-benzoquinol + S-Adenosyl-L-homocysteine + H+ | cytosol | 2.1.1.201 | - | -
OMMBLHX3: 2-Octaprenyl-3-methyl-6-methoxy-1,4-benzoquinol hydroxylase (anaerobic) | 2-Octaprenyl-3-methyl-6-methoxy- 1,4-benzoquinol + 2 ATP + 3 H2O + NAD+ -> 2-Octaprenyl-3-methyl-5-hydroxy-6-methoxy-1,4-benzoquinol + 2 ADP + 3 H+ + NADH + 2 phosphate | cytosol | 1.14.13.- | - | -
DMQMT: 3-Dimethylubiquinonol 3-methyltransferase | 2-Octaprenyl-3-methyl-5-hydroxy-6-methoxy-1,4-benzoquinol + S-Adenosyl-L-methionine -> S-Adenosyl-L-homocysteine + H+ + Ubiquinol-8 | cytosol | 2.1.1.64 | - | -
OPHHX3: 2-Octaprenylphenol hydroxylase (anaerobic) | 2-Octaprenylphenol + 2 ATP + 3 H2O + NAD+ -> 2-Octaprenyl-6-hydroxyphenol + 2 ADP + 3 H+ + NADH + 2 phosphate | cytosol | - | - | -
DHNAS: 1,4-dihydroxy-2-naphthoyl-CoA synthase | H+ + O-Succinylbenzoyl-CoA -> 1,4-Dihydroxy-2-naphthoyl-CoA + H2O | cytosol | - | F946_RS11080 [WP_004982278.1] or F946_RS11080 | -

Genes: 1217662.4.1514.peg, 1217662.4.596.peg, 1217662.4.2344_1.peg, F946_RS11080, 1217662.4.2816_11.peg, 1217662.4.2343_4.peg, 1217662.4.1513.peg, 1217662.4.600_7.peg